# Cell cycle organisation > mitosis and meiosis > chromatin condensation > condensin I complex > component CAP-H

Organism: Pisum sativum
Source: MapMan bin assignment (PLAZA 5.0)

Genes assigned to this bin (2):
- Psat5g261240
- Psat7g203760

Identifier: 13.3.1.2.3
Parent bin: Cell cycle organisation > mitosis and meiosis > chromatin condensation > condensin I complex
